Pathway: Tryptophan metabolism - Actimicrobium sp. CCC2.4
KEGG pathway actb00380
Organism: Actimicrobium sp. CCC2.4 (Prokaryotes > Bacteria > Betaproteobacteria > Actimicrobium)
Genes are placed on KEGG's reference pathway by orthology. The organism may not use every step.
Class: Metabolism > Amino acid metabolism

## Reactions
L-Tryptophan => L-Formylkynurenine. L-Tryptophan + Oxygen <=> L-Formylkynurenine (R00678, EC 1.13.11.11). Catalysed by tryptophan 2,3-dioxygenase: kynA (RHM62_16930).
L-Formylkynurenine => L-Kynurenine. L-Formylkynurenine + H2O <=> Formate + L-Kynurenine (R01959, EC 3.5.1.9). Catalysed by arylformamidase: kynB (RHM62_16920).
3-Hydroxy-L-kynurenine => 3-Hydroxyanthranilate. 3-Hydroxy-L-kynurenine + H2O <=> 3-Hydroxyanthranilate + L-Alanine (R02668, EC 3.7.1.3). Catalysed by kynureninase: kynU (RHM62_16925).
5-Hydroxy-L-tryptophan => Serotonin. 5-Hydroxy-L-tryptophan <=> Serotonin + CO2 (R02701, EC 4.1.1.28). Catalysed by aromatic-L-amino-acid/L-tryptophan decarboxylase: RHM62_11620.
L-Tryptophan => Tryptamine. L-Tryptophan <=> Tryptamine + CO2 (R00685, EC 4.1.1.105, 4.1.1.28). Catalysed by aromatic-L-amino-acid/L-tryptophan decarboxylase: RHM62_11620.
3-Hydroxyanthranilate => Cinnavalininate. 2 3-Hydroxyanthranilate + 4 Oxygen <=> Cinnavalininate + 2 Superoxide + 2 Hydrogen peroxide + 2 H+ (R02670, EC 1.11.1.21, 1.11.1.6). Catalysed by catalase: RHM62_02715, RHM62_07310; catalase-peroxidase: katG (RHM62_10665).
(Indol-3-yl)acetamide => Indole-3-acetate. (Indol-3-yl)acetamide + H2O <=> Indole-3-acetate + Ammonia (R03096, EC 3.5.1.4). Catalysed by amidase: RHM62_04690, RHM62_04805, RHM62_18355.
L-Formylkynurenine => Formylanthranilate. L-Formylkynurenine + H2O <=> Formylanthranilate + L-Alanine (R03936, EC 3.7.1.3). Catalysed by kynureninase: kynU.
Formylanthranilate => Anthranilate. Formylanthranilate + H2O <=> Formate + Anthranilate (R00988, EC 3.5.1.9). Catalysed by arylformamidase: kynB.
L-Kynurenine => Anthranilate. L-Kynurenine + H2O <=> Anthranilate + L-Alanine (R00987, EC 3.7.1.3). Catalysed by kynureninase: kynU.
2-Oxoadipate => Glutaryl-CoA. 2-Oxoadipate + CoA + NAD+ <=> Glutaryl-CoA + CO2 + NADH + H+ (R01933, EC 1.2.1.-). Catalysed by dihydrolipoyl dehydrogenase: RHM62_01465, lpdA (RHM62_05580), lpdA (RHM62_15440); 2-oxoglutarate dehydrogenase E2 component (dihydrolipoamide succinyltransferase): odhB (RHM62_15445).
Glutaryl-CoA => Crotonoyl-CoA. Glutaryl-CoA + Electron-transferring flavoprotein <=> Crotonoyl-CoA + Reduced electron-transferring flavoprotein + CO2 (R02488, EC 1.3.8.6). Catalysed by glutaryl-CoA dehydrogenase: RHM62_17840.
Crotonoyl-CoA => (S)-3-Hydroxybutanoyl-CoA. (S)-3-Hydroxybutanoyl-CoA <=> Crotonoyl-CoA + H2O (R03026, EC 4.2.1.17). Catalysed by enoyl-CoA hydratase: RHM62_00030.
Acetoacetyl-CoA => Acetyl-CoA. 2 Acetyl-CoA <=> CoA + Acetoacetyl-CoA (R00238, EC 2.3.1.9). Catalysed by acetyl-CoA C-acetyltransferase: RHM62_01100, RHM62_11040, RHM62_18065.
5-Hydroxy-N-formylkynurenine => 5-Hydroxykynurenine. 5-Hydroxy-N-formylkynurenine + H2O <=> 5-Hydroxykynurenine + Formate (R04911, EC 3.5.1.9). Catalysed by arylformamidase: kynB.
5-Hydroxykynurenine => 5-Hydroxykynurenamine. 5-Hydroxykynurenamine + CO2 <=> 5-Hydroxykynurenine (R04909, EC 4.1.1.28). Catalysed by aromatic-L-amino-acid/L-tryptophan decarboxylase: RHM62_11620.
